5-phospho-alpha-D-ribose 1-diphosphate biosynthesis in Corynebacterium argentoratense DSM 44202

Class: Metabolic intermediate biosynthesis. Proteins placed by automatic annotation (unreviewed entries).

Sub-pathway: 5-phospho-alpha-D-ribose 1-diphosphate from D-ribose 5-phosphate (route I)
Step 1 of 1: ribose-phosphate diphosphokinase (EC 2.7.6.1). Genes: prs (CARG_03300, U3GYW2)
  D-ribose 5-phosphate + ATP = 5-phospho-alpha-D-ribose 1-diphosphate + AMP + H(+) [RHEA:15609]
